A KEGG organism pathway
Organism: Pandoraea pnomenusa RB38 (Prokaryotes > Bacteria > Betaproteobacteria > Pandoraea)
Derived from the reference map by orthology, which does not show that the pathway is active here.

Reaction sequence 1
(1) Acetyl-CoA + Oxaloacetate <=> Citrate. Citrate + CoA <=> Acetyl-CoA + H2O + Oxaloacetate (R00351, EC 2.3.3.1, 2.3.3.5). Catalysed by citrate synthase: DA70_04495, gltA (DA70_06775), DA70_09265; 2-methylcitrate synthase: DA70_01065.
(2) Citrate <=> Isocitrate. Citrate <=> cis-Aconitate + H2O (R01325, EC 4.2.1.3). Catalysed by aconitate hydratase 2 / 2-methylisocitrate dehydratase: DA70_01410; aconitate hydratase A / 2-methylisocitrate dehydratase: acnA (DA70_06820). Then: Isocitrate <=> cis-Aconitate + H2O (R01900, EC 4.2.1.3). Catalysed by aconitate hydratase 2 / 2-methylisocitrate dehydratase: DA70_01410; aconitate hydratase A / 2-methylisocitrate dehydratase: acnA. Alternatively: Citrate <=> Isocitrate (R01324, EC 4.2.1.3). Catalysed by aconitate hydratase 2 / 2-methylisocitrate dehydratase: DA70_01410; aconitate hydratase A / 2-methylisocitrate dehydratase: acnA.
(3) Isocitrate => 2-Oxoglutarate. Isocitrate + NADP+ <=> Oxalosuccinate + NADPH + H+ (R01899, EC 1.1.1.42). Catalysed by isocitrate dehydrogenase: DA70_21340, DA70_24380. Then: Oxalosuccinate <=> 2-Oxoglutarate + CO2 (R00268, EC 1.1.1.42). Catalysed by isocitrate dehydrogenase: DA70_21340, DA70_24380. Alternatively: Isocitrate + NADP+ <=> 2-Oxoglutarate + CO2 + NADPH + H+ (R00267, EC 1.1.1.42). Catalysed by isocitrate dehydrogenase: DA70_21340, DA70_24380.
(4) 2-Oxoglutarate + Enzyme N6-(lipoyl)lysine => [Dihydrolipoyllysine-residue succinyltransferase] S-succinyldihydrolipoyllysine. 2-Oxoglutarate + Thiamin diphosphate <=> 3-Carboxy-1-hydroxypropyl-ThPP + CO2 (R00621, EC 1.2.4.2). Catalysed by 2-oxoglutarate dehydrogenase E1 component: sucA (DA70_02260). Then: 3-Carboxy-1-hydroxypropyl-ThPP + Enzyme N6-(lipoyl)lysine <=> [Dihydrolipoyllysine-residue succinyltransferase] S-succinyldihydrolipoyllysine + Thiamin diphosphate (R03316, EC 1.2.4.2). Catalysed by 2-oxoglutarate dehydrogenase E1 component: sucA. Alternatively: 2-Oxoglutarate + Enzyme N6-(lipoyl)lysine <=> [Dihydrolipoyllysine-residue succinyltransferase] S-succinyldihydrolipoyllysine + CO2 (R01700, EC 1.2.4.2). Catalysed by 2-oxoglutarate dehydrogenase E1 component: sucA.
(5) [Dihydrolipoyllysine-residue succinyltransferase] S-succinyldihydrolipoyllysine <=> Succinyl-CoA + Enzyme N6-(dihydrolipoyl)lysine. Succinyl-CoA + Enzyme N6-(dihydrolipoyl)lysine <=> CoA + [Dihydrolipoyllysine-residue succinyltransferase] S-succinyldihydrolipoyllysine (R02570, EC 2.3.1.61). Catalysed by 2-oxoglutarate dehydrogenase E2 component (dihydrolipoamide succinyltransferase): DA70_02265.
(6) Enzyme N6-(dihydrolipoyl)lysine <=> Enzyme N6-(lipoyl)lysine. Enzyme N6-(dihydrolipoyl)lysine + NAD+ <=> Enzyme N6-(lipoyl)lysine + NADH + H+ (R07618, EC 1.8.1.4). Catalysed by dihydrolipoyl dehydrogenase: DA70_02270, DA70_06275.
(7) Succinyl-CoA <=> Succinate. ATP + Succinate + CoA <=> ADP + Orthophosphate + Succinyl-CoA (R00405, EC 6.2.1.5). Catalysed by succinyl-CoA synthetase alpha subunit: DA70_19775; succinyl-CoA synthetase beta subunit: sucC (DA70_19770). Alternatively: Succinyl-CoA + Acetate <=> Acetyl-CoA + Succinate (R10343, EC 2.8.3.18). Catalysed by succinyl-CoA:acetate CoA-transferase: DA70_00945.
(8) Succinate <=> Fumarate. Quinone + Succinate <=> Hydroquinone + Fumarate (R02164, EC 1.3.5.1). Catalysed by succinate dehydrogenase flavoprotein subunit: DA70_06790; succinate dehydrogenase iron-sulfur subunit: sdhB (DA70_06785); succinate dehydrogenase cytochrome b subunit: DA70_06800; succinate dehydrogenase membrane anchor subunit: DA70_06795.
(9) Fumarate <=> (S)-Malate. (S)-Malate <=> Fumarate + H2O (R01082, EC 4.2.1.2). Catalysed by fumarate hydratase, class I: DA70_11870; fumarate hydratase, class II: DA70_16490.
(10) (S)-Malate <=> Oxaloacetate. (S)-Malate + NAD+ <=> Oxaloacetate + NADH + H+ (R00342, EC 1.1.1.37). Catalysed by malate dehydrogenase: DA70_06810.

Reaction sequence 2
(1) Pyruvate + Thiamin diphosphate => 2-(alpha-Hydroxyethyl)thiamine diphosphate. Pyruvate + Thiamin diphosphate <=> 2-(alpha-Hydroxyethyl)thiamine diphosphate + CO2 (R00014, EC 1.2.4.1). Catalysed by pyruvate dehydrogenase E1 component: aceE (DA70_06290), aceE (DA70_20035).
(2) 2-(alpha-Hydroxyethyl)thiamine diphosphate + Enzyme N6-(lipoyl)lysine <=> [Dihydrolipoyllysine-residue acetyltransferase] S-acetyldihydrolipoyllysine + Thiamin diphosphate (R03270, EC 1.2.4.1). Catalysed by pyruvate dehydrogenase E1 component: aceE.
(3) [Dihydrolipoyllysine-residue acetyltransferase] S-acetyldihydrolipoyllysine <=> Acetyl-CoA + Enzyme N6-(dihydrolipoyl)lysine. Acetyl-CoA + Enzyme N6-(dihydrolipoyl)lysine <=> CoA + [Dihydrolipoyllysine-residue acetyltransferase] S-acetyldihydrolipoyllysine (R02569, EC 2.3.1.12). Catalysed by pyruvate dehydrogenase E2 component (dihydrolipoyllysine-residue acetyltransferase): DA70_06285.
  Alternative to steps 1-3: Pyruvate => Acetyl-CoA. Pyruvate + CoA + NAD+ <=> Acetyl-CoA + CO2 + NADH + H+ (R00209, EC 1.2.1.104). Catalysed by pyruvate dehydrogenase E1 component: aceE; dihydrolipoyl dehydrogenase: DA70_02270, DA70_06275; pyruvate dehydrogenase E2 component (dihydrolipoyllysine-residue acetyltransferase): DA70_06285.
(4) Enzyme N6-(dihydrolipoyl)lysine <=> Enzyme N6-(lipoyl)lysine. Reaction R07618 (DA70_02270, DA70_06275), as in step 6 of reaction sequence 1.

Further reactions
  Oxaloacetate => Phosphoenolpyruvate. GTP + Oxaloacetate <=> GDP + Phosphoenolpyruvate + CO2 (R00431, EC 4.1.1.32). Catalysed by phosphoenolpyruvate carboxykinase (GTP): DA70_15670.
  Oxaloacetate => Phosphoenolpyruvate. ITP + Oxaloacetate <=> IDP + Phosphoenolpyruvate + CO2 (R00726, EC 4.1.1.32). Catalysed by phosphoenolpyruvate carboxykinase (GTP): DA70_15670.

Compounds on the reference map, across all species
Pyruvate; Acetyl-CoA; 2-Oxoglutarate; Oxaloacetate; Succinate; Thiamin diphosphate; Phosphoenolpyruvate; Succinyl-CoA; Fumarate; (S)-Malate; Citrate; Isocitrate; cis-Aconitate; 2-(alpha-Hydroxyethyl)thiamine diphosphate; Oxalosuccinate; 3-Carboxy-1-hydroxypropyl-ThPP; Enzyme N6-(lipoyl)lysine; Enzyme N6-(dihydrolipoyl)lysine; [Dihydrolipoyllysine-residue succinyltransferase] S-succinyldihydrolipoyllysine; [Dihydrolipoyllysine-residue acetyltransferase] S-acetyldihydrolipoyllysine

This pathway is Citrate cycle (TCA cycle) - Pandoraea pnomenusa RB38.
KEGG pathway ppno00020
Class: Metabolism > Carbohydrate metabolism

The citrate cycle (TCA cycle, Krebs cycle) is an important aerobic pathway for the final steps of the oxidation of carbohydrates and fatty acids. The cycle starts with acetyl-CoA, the activated form of acetate, derived from glycolysis and pyruvate oxidation for carbohydrates and from beta oxidation of fatty acids. The two-carbon acetyl group in acetyl-CoA is transferred to the four-carbon compound of oxaloacetate to form the six-carbon compound of citrate. In a series of reactions two carbons in citrate are oxidized to CO2 and the reaction pathway supplies NADH for use in the oxidative phosphorylation and other metabolic processes. The pathway also supplies important precursor metabolites including 2-oxoglutarate. At the end of the cycle the remaining four-carbon part is transformed back to oxaloacetate. According to the genome sequence data, many organisms seem to lack genes for the full cycle, but contain genes for specific segments.

Modules complete in this genome
  Citrate cycle, first carbon oxidation, oxaloacetate => 2-oxoglutarate (M00010)
  Citrate cycle, second carbon oxidation, 2-oxoglutarate => oxaloacetate (M00011)
  Gluconeogenesis, oxaloacetate => fructose-6P (M00003)
  Citrate cycle (TCA cycle, Krebs cycle) (M00009)
  Pyruvate oxidation, pyruvate => acetyl-CoA (M00307)
  Methylcitrate cycle (M00982)

Related pathways
  Glycolysis / Gluconeogenesis; Ascorbate and aldarate metabolism; Fatty acid biosynthesis; Fatty acid degradation; Oxidative phosphorylation; Arginine biosynthesis; Alanine, aspartate and glutamate metabolism; Valine, leucine and isoleucine degradation; Tyrosine metabolism; D-Amino acid metabolism; Glyoxylate and dicarboxylate metabolism
